Organism: Nocardia cerradoensis. Proteins placed by automatic annotation (unreviewed entries).

Sub-pathway: D-alanine from L-alanine
Step 1 of 1: alanine racemase (EC 5.1.1.1). Genes: alr (B7C42_02516, A0A231H987)
  L-alanine = D-alanine [RHEA:20249]

Pathway: D-alanine biosynthesis (amino-acid biosynthesis) in Nocardia cerradoensis.
